GMP biosynthesis in Ditibartonella choladocola

Class: Purine metabolism. Proteins placed by automatic annotation (unreviewed entries).

Sub-pathway: GMP from XMP (L-Gln route)
Step 1 of 1: GMP synthase (glutamine-hydrolyzing) (EC 6.3.5.2). Genes: guaA (BBC0122_006160, A0A1U9MFN7)
  XMP + L-glutamine + ATP + H2O = GMP + L-glutamate + AMP + diphosphate + 2 H(+) [RHEA:11680]
